Organism: Capsicum annuum
Source: MapMan bin assignment (PLAZA 5.0)

Genes assigned to this bin (3):
- CAN.G208.68
- CAN.G676.48
- CAN.G9.4

MapMan bin: Protein modification > phosphorylation > protein kinase (Aurora)
Identifier: 18.4.7
Parent bin: Protein modification > phosphorylation
